Nucleotides in Moritella dasanensis ArB 0140
Subsystem of EMBL GEMs Moritella dasanensis ArB 0140, a genome-scale metabolic model of Moritella dasanensis ArB 0140. It holds 3 reactions and 3 genes.
The model file names no subsystems; reactions are grouped by the subsystem or pathway that their identifiers have in BiGG, VMH, KEGG or MetaCyc, so a group may be only a fragment of its pathway.

1. Adenylate kinase
   CMP + CTP ⇌ 2 CDP  (cytosol)
   Genes: WP_017222922.1

2. Adenylate kinase
   CTP + DCMP ⇌ CDP + DCDP  (cytosol)
   Genes: WP_017222922.1

3. Sulfate adenylyltransferase, EC 2.7.7.4
   ATP + H+ + Sulfate → Adenosine 5'-phosphosulfate + Diphosphate  (cytosol)
   Genes: WP_017221069.1 and WP_017222710.1

Genes: WP_017222922.1, WP_017221069.1, WP_017222710.1